XMP biosynthesis via de novo pathway in Catenovulum agarivorans DS-2

Class: Purine metabolism. Proteins placed by automatic annotation (unreviewed entries).

Sub-pathway: XMP from IMP
Step 1 of 1: IMP dehydrogenase (EC 1.1.1.205). Genes: guaB (DS2_00380, W7QWL9)
  IMP + NAD(+) + H2O = XMP + NADH + H(+) [RHEA:11708]
